L-histidine biosynthesis in Moraxella bovoculi 237

Class: Amino-acid biosynthesis. Proteins placed by automatic annotation (unreviewed entries).

Sub-pathway: L-histidine from 5-phospho-alpha-D-ribose 1-diphosphate
Step 1 of 9: ATP phosphoribosyltransferase (EC 2.4.2.17). Genes: hisG (MBO_08322, A0A066UK76)
  1-(5-phospho-beta-D-ribosyl)-ATP + diphosphate = 5-phospho-alpha-D-ribose 1-diphosphate + ATP [RHEA:18473]
Step 3 of 9: phosphoribosyl-AMP cyclohydrolase (EC 3.5.4.19); phosphoribosyl-ATP diphosphatase (EC 3.6.1.31). Genes: hisI (MBO_08731, A0A066UJV9)
  1-(5-phospho-beta-D-ribosyl)-5'-AMP + H2O = 1-(5-phospho-beta-D-ribosyl)-5-[(5-phospho-beta-D-ribosylamino)methylideneamino]imidazole-4-carboxamide [RHEA:20049]
  1-(5-phospho-beta-D-ribosyl)-ATP + H2O = 1-(5-phospho-beta-D-ribosyl)-5'-AMP + diphosphate + H(+) [RHEA:22828]
Step 4 of 9: 1-(5-phosphoribosyl)-5-[(5-phosphoribosylamino)methylideneamino]imidazole-4-carboxamide isomerase (EC 5.3.1.16). Genes: hisA (MBO_06816, A0A066UL38)
  1-(5-phospho-beta-D-ribosyl)-5-[(5-phospho-beta-D-ribosylamino)methylideneamino]imidazole-4-carboxamide = 5-[(5-phospho-1-deoxy-D-ribulos-1-ylimino)methylamino]-1-(5-phospho-beta-D-ribosyl)imidazole-4-carboxamide [RHEA:15469]
Step 5 of 9: imidazole glycerol-phosphate synthase (EC 4.3.2.10). Genes: hisF (MBO_00330, A0A066UJQ5)
  5-[(5-phospho-1-deoxy-D-ribulos-1-ylimino)methylamino]-1-(5-phospho-beta-D-ribosyl)imidazole-4-carboxamide + L-glutamine = D-erythro-1-(imidazol-4-yl)glycerol 3-phosphate + 5-amino-1-(5-phospho-beta-D-ribosyl)imidazole-4-carboxamide + L-glutamate + H(+) [RHEA:24793]
Step 5 of 9: imidazole glycerol-phosphate synthase (EC 4.3.2.10); glutaminase (EC 3.5.1.2). Genes: hisH (MBO_03557, A0A066UMI2)
  5-[(5-phospho-1-deoxy-D-ribulos-1-ylimino)methylamino]-1-(5-phospho-beta-D-ribosyl)imidazole-4-carboxamide + L-glutamine = D-erythro-1-(imidazol-4-yl)glycerol 3-phosphate + 5-amino-1-(5-phospho-beta-D-ribosyl)imidazole-4-carboxamide + L-glutamate + H(+) [RHEA:24793]
  L-glutamine + H2O = L-glutamate + NH4(+) [RHEA:15889]
Step 6 of 9: imidazoleglycerol-phosphate dehydratase (EC 4.2.1.19). Genes: hisB (MBO_03562, A0A066UMM4)
  D-erythro-1-(imidazol-4-yl)glycerol 3-phosphate = 3-(imidazol-4-yl)-2-oxopropyl phosphate + H2O [RHEA:11040]
Step 7 of 9: histidinol-phosphate transaminase (EC 2.6.1.9). Genes: hisC (MBO_08332, A0A066UAX0)
  L-histidinol phosphate + 2-oxoglutarate = 3-(imidazol-4-yl)-2-oxopropyl phosphate + L-glutamate [RHEA:23744]
Step 9 of 9: histidinol dehydrogenase (EC 1.1.1.23). Genes: hisD (MBO_08327, A0A066UBS9)
  L-histidinol + 2 NAD(+) + H2O = L-histidine + 2 NADH + 3 H(+) [RHEA:20641]

Not placed at a step:
Other members. Genes: hisZ (MBO_07883, A0A066UKW4)
